Alpha-ribazole biosynthesis in Rhizobium album

Class: Nucleoside biosynthesis. Proteins placed by automatic annotation (unreviewed entries).

Sub-pathway: alpha-ribazole from 5,6-dimethylbenzimidazole
Step 1 of 2: nicotinate-nucleotide--dimethylbenzimidazole phosphoribosyltransferase (EC 2.4.2.21). Genes: cobT (DEM27_09750, A0A2U2DTK8)
  5,6-dimethylbenzimidazole + nicotinate beta-D-ribonucleotide = alpha-ribazole 5'-phosphate + nicotinate + H(+) [RHEA:11196]
